MapMan bin: Lipid metabolism > glycerolipid biosynthesis > phosphatidate > endoplasmic reticulum phosphatidate biosynthesis > glycerol-3-phosphate acyltransferase (GPAT9)
Species: Elaeis guineensis
Database: MapMan bin assignment (PLAZA 5.0)
Identifier: 5.2.1.2.3
Parent bin: Lipid metabolism > glycerolipid biosynthesis > phosphatidate > endoplasmic reticulum phosphatidate biosynthesis

Genes assigned to this bin (2):
- p5.00_sc00043_p0054
- p5.00_sc00787_p0001
